Organism: Danio rerio

Inferred computationally, by protein orthology, from the curated human pathway; names of forms and residue numbers follow that pathway's proteins.

Steps, following the curated links (steps without a link are placed after those that make their inputs):

Step 1: RAD18:UBE2B or RBX1:CUL4:DDB1:DTL ubiquitin ligase complex binds PCNA:POLD,POLE:RPA:RFC associated with damaged dsDNA
Reaction: PCNA:POLD,POLE:RPA:RFC:Damaged DNA Template + RAD18:UBE2B,RBX1:CUL4:DDB1:DTL → RAD18:UBE2B,RBX1:CUL4:DDB1:DTL:PCNA:POLD,POLE:RPA:RFC:Damaged DNA Template
Takes place in: nucleoplasm
Where:
  PCNA:POLD,POLE:RPA:RFC:Damaged DNA Template = complex of PCNA:POLD,POLE:RPA:RFC, Ghost homologue of Damaged DNA Template
  PCNA:POLD,POLE:RPA:RFC = complex of POLD,POLE, PCNA homotrimer, RPA heterotrimer, RFC Heteropentamer
  POLD,POLE = any of DNA Polymerase delta tetramer, DNA polymerase epsilon
  DNA Polymerase delta tetramer = complex of POLD1, POLD4, POLD2, Ghost homologue of POLD3
  DNA polymerase epsilon = complex of POLE3, POLE4, POLE2, POLE
  PCNA homotrimer = complex of 3 PCNA
  RPA heterotrimer = complex of RPA2, RPA3, RPA1
  RFC Heteropentamer = complex of RFC4, RFC1, RFC3, Ghost homologue of RFC2, RFC5
  RAD18:UBE2B,RBX1:CUL4:DDB1:DTL = any of RAD18:UBE2B, RBX1:CUL4:DDB1:DTL
  RAD18:UBE2B = complex of 2 UBE2B, RAD18 homodimer
  RAD18 homodimer = complex of 2 RAD18
  RBX1:CUL4:DDB1:DTL = complex of CUL4, DDB1, DTL, RBX1
  CUL4 = any of CUL4A, CUL4B
  RAD18:UBE2B,RBX1:CUL4:DDB1:DTL:PCNA:POLD,POLE:RPA:RFC:Damaged DNA Template = complex of PCNA:POLD,POLE:RPA:RFC:Damaged DNA Template, RAD18:UBE2B,RBX1:CUL4:DDB1:DTL
PMID: 18342608, 12226657, 17720710, 20129063
Followed by: step 2

Step 2: RAD18:UBE2B or RBX1:CUL4:DDB1:DTL monoubiquitinates PCNA
Reaction: Ubiquitin + RAD18:UBE2B,RBX1:CUL4:DDB1:DTL:PCNA:POLD,POLE:RPA:RFC:Damaged DNA Template → POLD,POLE + MonoUb:K164-PCNA:RPA:RFC:Damaged DNA Template + RAD18:UBE2B,RBX1:CUL4:DDB1:DTL
Takes place in: nucleoplasm
Catalysed by: RAD18:UBE2B,RBX1:CUL4:DDB1:DTL:PCNA:POLD,POLE:RPA:RFC:Damaged DNA Template, ubiquitin-protein transferase activity (active unit: RAD18:UBE2B) (EC 6.3.2.19)
Where:
  Ubiquitin = any of RPS27A(1-76), ubc(1-76), UBB(1-76) (uba52), UBB(77-152) (uba52), UBB(153-228) (uba52), ubb(1-76)
  MonoUb:K164-PCNA:RPA:RFC:Damaged DNA Template = complex of Ghost homologue of Damaged DNA Template, MonoUb:K164-PCNA:RPA:RFC
  MonoUb:K164-PCNA:RPA:RFC = complex of RPA heterotrimer, RFC Heteropentamer, MonoUb:K164-PCNA homotrimer
  MonoUb:K164-PCNA homotrimer = complex of 2 PCNA, MonoUb:K164-PCNA
  MonoUb:K164-PCNA = complex of Ubiquitin, MonoUb-K164-PCNA
  MonoUb-K164-PCNA: with ubiquitinylated lysine at 164
PMID: 15916957, 23000965, 24768535, 12226657, 20129063
Followed by: step 3
Leads on, in another pathway, to: REV1 binds AP-dsDNA; Binding of Pol eta to lesioned DNA template

Step 3: USP1:WDR48 binds monoUb:K164-PCNA
Reaction: MonoUb:K164-PCNA:RPA:RFC:Damaged DNA Template + USP1:WDR48 → MonoUb:K164-PCNA:RPA:RFC:USP1:WDR48:Damaged DNA Template
Takes place in: nucleoplasm
Where:
  USP1:WDR48 = complex of WDR48 (wdr48b), USP1
  MonoUb:K164-PCNA:RPA:RFC:USP1:WDR48:Damaged DNA Template = complex of MonoUb:K164-PCNA:RPA:RFC:Damaged DNA Template, USP1:WDR48
PMID: 16531995
Followed by: step 4

Step 4: USP1:WDR48 deubiquitinates monoUb:K164-PCNA
Reaction: MonoUb:K164-PCNA:RPA:RFC:USP1:WDR48:Damaged DNA Template → Ubiquitin + USP1:WDR48 + PCNA:RPA:RFC:Damaged DNA Template
Takes place in: nucleoplasm
Catalysed by: MonoUb:K164-PCNA:RPA:RFC:USP1:WDR48:Damaged DNA Template, cysteine-type deubiquitinase activity (active unit: USP1:WDR48) (EC 3.4.19.12)
Where:
  PCNA:RPA:RFC:Damaged DNA Template = complex of Ghost homologue of Damaged DNA Template, PCNA homotrimer, RPA heterotrimer, RFC Heteropentamer
PMID: 16531995

Step 5: USP1 autocleavage
Reaction: USP1:WDR48 → WDR48 (wdr48b) + USP1(1-671) + USP1(672-785)
Takes place in: nucleoplasm
Catalysed by: USP1:WDR48, peptidase activity (active unit: USP1) (EC 3.4)
PMID: 16531995

Members (28): A0A0N4SUD2, cul4a, cul4b, ddb1, dtl, pcna, pold1, pold2, pold4, pole, pole2, pole3, pole4, rad18, rbx1, rfc1, rfc3, rfc4, rfc5, rpa1, rpa2, rpa3, rps27a, uba52, ubc, ube2b, usp1, wdr48b

These steps make up the pathway: Recognition of DNA damage by PCNA-containing replication complex
Reactome R-DRE-110314; GO: positive regulation of error-prone translesion synthesis (GO:1904333)

Part of: DNA Damage Bypass

PMID: 15916957, 12226657